A KEGG organism pathway
Organism: Halomonas chromatireducens (Prokaryotes > Bacteria > other Gammaproteobacteria > Halomonas)
Genes are placed on KEGG's reference pathway by orthology. The organism may not use every step.

Reaction sequence 1
(1) UDP => dUDP. dUDP + Thioredoxin disulfide + H2O <=> Thioredoxin + UDP (R02018, EC 1.17.4.1). Catalysed by ribonucleoside-diphosphate reductase alpha chain: nrdZ (LOKO_01687), nrdA (LOKO_03343); ribonucleoside-diphosphate reductase beta chain: nrdB (LOKO_03344).
(2) dUDP <=> dUTP. ATP + dUDP <=> ADP + dUTP (R02331, EC 2.7.4.6). Catalysed by nucleoside-diphosphate kinase: ndk (LOKO_00238).
(3) dUTP => dUMP. dUTP + H2O <=> dUMP + Diphosphate (R02100, EC 3.6.1.23). Catalysed by dUTP diphosphatase: dut (LOKO_03008).
(4) dUMP => dTMP. dUMP + 5,10-Methylenetetrahydrofolate <=> Dihydrofolate + dTMP (R02101, EC 2.1.1.45). Catalysed by thymidylate synthase: thyA_1 (LOKO_00537).
(5) dTMP => dTDP. ATP + dTMP <=> ADP + dTDP (R02094, EC 2.7.4.9). Catalysed by dTMP kinase: tmk (LOKO_03665).
(6) dTDP <=> dTTP. ATP + dTDP <=> ADP + dTTP (R02093, EC 2.7.4.6). Catalysed by nucleoside-diphosphate kinase: ndk.

Reaction sequence 2
(1) UMP <=> UDP. ATP + UMP <=> ADP + UDP (R00158, EC 2.7.4.22). Catalysed by uridylate kinase: pyrH (LOKO_02979).
(2) UDP <=> UTP. ATP + UDP <=> ADP + UTP (R00156, EC 2.7.4.6). Catalysed by nucleoside-diphosphate kinase: ndk.
(3) UTP => CTP. ATP + UTP + Ammonia <=> ADP + Orthophosphate + CTP (R00571, EC 6.3.4.2). Catalysed by CTP synthase: pyrG (LOKO_02924). Alternatively: ATP + UTP + L-Glutamine + H2O <=> ADP + Orthophosphate + CTP + L-Glutamate (R00573, EC 6.3.4.2). Catalysed by CTP synthase: pyrG.
(4) CTP <=> CDP. ATP + CDP <=> ADP + CTP (R00570, EC 2.7.4.6). Catalysed by nucleoside-diphosphate kinase: ndk.

Reaction sequence 3
(1) ADP => dADP. dADP + Thioredoxin disulfide + H2O <=> Thioredoxin + ADP (R02017, EC 1.17.4.1). Catalysed by ribonucleoside-diphosphate reductase alpha chain: nrdZ, nrdA; ribonucleoside-diphosphate reductase beta chain: nrdB.
(2) dADP => dATP. ATP + dADP <=> ADP + dATP (R01137, EC 2.7.4.6). Catalysed by nucleoside-diphosphate kinase: ndk.
(3) New starting compound: GDP => dGDP. dGDP + Thioredoxin disulfide + H2O <=> GDP + Thioredoxin (R02019, EC 1.17.4.1). Catalysed by ribonucleoside-diphosphate reductase alpha chain: nrdZ, nrdA; ribonucleoside-diphosphate reductase beta chain: nrdB.
(4) dGDP => dGTP. ATP + dGDP <=> ADP + dGTP (R01857, EC 2.7.4.6). Catalysed by nucleoside-diphosphate kinase: ndk.
(5) New starting compound: CDP => dCDP. dCDP + Thioredoxin disulfide + H2O <=> Thioredoxin + CDP (R02024, EC 1.17.4.1). Catalysed by ribonucleoside-diphosphate reductase alpha chain: nrdZ, nrdA; ribonucleoside-diphosphate reductase beta chain: nrdB.
(6) dCDP <=> dCTP. ATP + dCDP <=> ADP + dCTP (R02326, EC 2.7.4.6). Catalysed by nucleoside-diphosphate kinase: ndk.
(7) New starting compound: UDP => dUDP. Reaction R02018 (nrdZ, nrdA, nrdB), as in step 1 of reaction sequence 1.
(8) dUDP <=> dUTP. Reaction R02331 (ndk), as in step 2 of reaction sequence 1.

Reaction sequence 4
(1) L-Glutamine => Carbamoyl phosphate. 2 ATP + L-Glutamine + HCO3- + H2O <=> 2 ADP + Orthophosphate + L-Glutamate + Carbamoyl phosphate (R00575, EC 6.3.5.5). Catalysed by carbamoyl-phosphate synthase large subunit: carB (LOKO_03431); carbamoyl-phosphate synthase small subunit: carA (LOKO_03432).
(2) Carbamoyl phosphate => N-Carbamoyl-L-aspartate. Carbamoyl phosphate + L-Aspartate <=> Orthophosphate + N-Carbamoyl-L-aspartate (R01397, EC 2.1.3.2). Catalysed by aspartate carbamoyltransferase catalytic subunit: pyrB (LOKO_00993).
(3) N-Carbamoyl-L-aspartate <=> (S)-Dihydroorotate. (S)-Dihydroorotate + H2O <=> N-Carbamoyl-L-aspartate (R01993, EC 3.5.2.3). Catalysed by dihydroorotase: pyrC (LOKO_01109).
(4) (S)-Dihydroorotate <=> Orotate. (S)-Dihydroorotate + Quinone <=> Orotate + Hydroquinone (R01868, EC 1.3.5.2). Catalysed by dihydroorotate dehydrogenase: pyrD (LOKO_02663).
(5) Orotate + 5-Phospho-alpha-D-ribose 1-diphosphate <=> Orotidine 5'-phosphate. Orotidine 5'-phosphate + Diphosphate <=> Orotate + 5-Phospho-alpha-D-ribose 1-diphosphate (R01870, EC 2.4.2.10). Catalysed by orotate phosphoribosyltransferase: pyrE_2 (LOKO_02267).
(6) Orotidine 5'-phosphate => UMP. Orotidine 5'-phosphate <=> UMP + CO2 (R00965, EC 4.1.1.23). Catalysed by orotidine-5'-phosphate decarboxylase: pyrF (LOKO_00914).

Further reactions
* 5,6-Dihydrouracil <=> 3-Ureidopropionate. 5,6-Dihydrouracil + H2O <=> 3-Ureidopropionate (R02269, EC 3.5.2.2). Catalysed by dihydropyrimidinase: LOKO_00399.
* (R)-5,6-Dihydrothymine <=> (R)-3-Ureidoisobutyrate. (R)-5,6-Dihydrothymine + H2O <=> (R)-3-Ureidoisobutyrate (R03055, EC 3.5.2.2). Catalysed by dihydropyrimidinase: LOKO_00399.
* 3-Oxopropanoate => 3-Hydroxypropanoate. 3-Hydroxypropanoate + NADP+ <=> 3-Oxopropanoate + NADPH + H+ (R09289, EC 1.1.1.-). Catalysed by 3-hydroxypropanoate dehydrogenase: rutE (LOKO_03631).
* Uracil => UMP. UMP + Diphosphate <=> Uracil + 5-Phospho-alpha-D-ribose 1-diphosphate (R00966, EC 2.4.2.9). Catalysed by uracil phosphoribosyltransferase: upp (LOKO_02052).
* UMP => Uridine. UMP + H2O <=> Uridine + Orthophosphate (R00963, EC 3.1.3.5). Catalysed by 5'-nucleotidase: LOKO_00373; 5'/3'-nucleotidase: surE (LOKO_03471).
* UMP => Uracil. UMP + H2O <=> Uracil + D-Ribose 5-phosphate (R12955, EC 3.2.2.10). Catalysed by pyrimidine/purine-5'-nucleotide nucleosidase: ygdH (LOKO_00435).
* dUMP => dUDP. ATP + dUMP <=> ADP + dUDP (R02098, EC 2.7.4.9). Catalysed by dTMP kinase: tmk.
* dUMP => Deoxyuridine. dUMP + H2O <=> Deoxyuridine + Orthophosphate (R02102, EC 3.1.3.5). Catalysed by 5'-nucleotidase: LOKO_00373; 5'/3'-nucleotidase: surE.
* Deoxyuridine <=> Uracil. Deoxyuridine + Orthophosphate <=> Uracil + 2-Deoxy-D-ribose 1-phosphate (R02484, EC 2.4.2.4). Catalysed by thymidine phosphorylase: deoA (LOKO_01693).
* dTMP => Thymidine. dTMP + H2O <=> Thymidine + Orthophosphate (R01569, EC 3.1.3.5). Catalysed by 5'-nucleotidase: LOKO_00373; 5'/3'-nucleotidase: surE.
* dTMP => Thymine. dTMP + H2O <=> Thymine + 2-Deoxy-D-ribose 1-phosphate (R12956, EC 3.2.2.10). Catalysed by pyrimidine/purine-5'-nucleotide nucleosidase: ygdH.
* Thymidine <=> Thymine + 2-Deoxy-D-ribose 1-phosphate. Thymidine + Orthophosphate <=> Thymine + 2-Deoxy-D-ribose 1-phosphate (R01570, EC 2.4.2.4). Catalysed by thymidine phosphorylase: deoA.
* dTTP => dTMP. dTTP + H2O <=> dTMP + Diphosphate (R11323, EC 3.6.1.9, 3.6.1.-). Catalysed by nucleoside triphosphate diphosphatase: mazG_2 (LOKO_02074); nucleoside triphosphate pyrophosphatase: yhdE (LOKO_02551).
* UTP => UMP. UTP + H2O <=> UMP + Diphosphate (R00662, EC 3.6.1.9, 3.6.1.-). Catalysed by nucleoside triphosphate diphosphatase: mazG_2; nucleoside triphosphate pyrophosphatase: yhdE.
* UTP => dUTP. UTP + Formate <=> dUTP + CO2 + H2O (R11635, EC 1.1.98.6). Catalysed by ribonucleoside-triphosphate reductase (formate): nrdD (LOKO_01700).
* CTP => CMP. CTP + H2O <=> CMP + Diphosphate (R00515, EC 3.6.1.9, 3.6.1.-). Catalysed by nucleoside triphosphate diphosphatase: mazG_2; nucleoside triphosphate pyrophosphatase: yhdE.
* CMP => Cytosine. CMP + H2O <=> Cytosine + D-Ribose 5-phosphate (R00510, EC 3.2.2.10). Catalysed by pyrimidine/purine-5'-nucleotide nucleosidase: ygdH.
* Cytosine => Uracil. Cytosine + H2O <=> Uracil + Ammonia (R00974, EC 3.5.4.1). Catalysed by cytosine/creatinine deaminase: tadA_2 (LOKO_03106).
* CMP => Cytidine. CMP + H2O <=> Cytidine + Orthophosphate (R00511, EC 3.1.3.5). Catalysed by 5'-nucleotidase: LOKO_00373; 5'/3'-nucleotidase: surE.
* CMP <=> CDP. ATP + CMP <=> ADP + CDP (R00512, EC 2.7.4.25). Catalysed by CMP/dCMP kinase: cmk (LOKO_01614).
* dCMP => Deoxycytidine. dCMP + H2O <=> Deoxycytidine + Orthophosphate (R01664, EC 3.1.3.5). Catalysed by 5'-nucleotidase: LOKO_00373; 5'/3'-nucleotidase: surE.
* dCMP <=> dCDP. ATP + dCMP <=> ADP + dCDP (R01665, EC 2.7.4.25). Catalysed by CMP/dCMP kinase: cmk.
* 2'-Deoxy-5-hydroxymethylcytidine-5'-diphosphate => 2'-Deoxy-5-hydroxymethylcytidine-5'-triphosphate. 2'-Deoxy-5-hydroxymethylcytidine-5'-diphosphate + ATP <=> 2'-Deoxy-5-hydroxymethylcytidine-5'-triphosphate + ADP (R00139, EC 2.7.4.6). Catalysed by nucleoside-diphosphate kinase: ndk.
* Deoxycytidine => Deoxyuridine. Deoxycytidine + H2O <=> Deoxyuridine + Ammonia (R02485, EC 3.5.4.5). Catalysed by cytidine deaminase: cdd (LOKO_01696).
* dCTP => dUTP. dCTP + H2O <=> dUTP + Ammonia (R02325, EC 3.5.4.13). Catalysed by dCTP deaminase: dcd (LOKO_01349).
* Cytidine => Uridine. Cytidine + H2O <=> Uridine + Ammonia (R01878, EC 3.5.4.5). Catalysed by cytidine deaminase: cdd.
* CTP => dCTP. CTP + Formate <=> dCTP + CO2 + H2O (R11636, EC 1.1.98.6). Catalysed by ribonucleoside-triphosphate reductase (formate): nrdD.
* 5-Methylcytosine => Thymine. 5-Methylcytosine + H2O <=> Thymine + Ammonia (R01411, EC 3.5.4.1). Catalysed by cytosine/creatinine deaminase: tadA_2.
* 3'-UMP => Uridine. 3'-UMP + H2O <=> Uridine + Orthophosphate (R01877, EC 3.1.3.6). Catalysed by 5'/3'-nucleotidase: surE.
* 3'-CMP => Cytidine. 3'-CMP + H2O <=> Cytidine + Orthophosphate (R02370, EC 3.1.3.6). Catalysed by 5'/3'-nucleotidase: surE.

This pathway is Pyrimidine metabolism - Halomonas chromatireducens.
KEGG pathway hco00240
Class: Metabolism > Nucleotide metabolism

Modules complete in this genome
* Pyrimidine ribonucleotide biosynthesis, UMP => UDP/UTP,CDP/CTP (M00052)
* Deoxyribonucleotide biosynthesis, ADP/GDP/CDP/UDP => dATP/dGTP/dCTP/dUTP (M00053)
* Pyrimidine deoxyribonucleotide biosynthesis, UDP => dTTP (M00938)
